Organism: Mesorhizobium sangaii. Proteins placed by automatic annotation (unreviewed entries).

Member: D-alanine--D-alanine ligase (EC 6.3.2.4). Genes: ddl (HNQ71_004958, A0A841PI18), ddl (HNQ71_004712, A0A841PPG1)
  2 D-alanine + ATP = D-alanyl-D-alanine + ADP + phosphate + H(+) [RHEA:11224]
Member: UDP-N-acetylmuramate dehydrogenase (EC 1.3.1.98). Genes: murB (HNQ71_004713, A0A841PEL4)
  UDP-N-acetyl-alpha-D-muramate + NADP(+) = UDP-N-acetyl-3-O-(1-carboxyvinyl)-alpha-D-glucosamine + NADPH + H(+) [RHEA:12248]
Member: glutamate racemase (EC 5.1.1.3). Genes: murI (HNQ71_000181, A0A841NWX0)
  L-glutamate = D-glutamate [RHEA:12813]
Member: UDP-N-acetylmuramoyl-L-alanine--D-glutamate ligase (EC 6.3.2.9). Genes: murD (HNQ71_004717, A0A841P9Y5)
  UDP-N-acetyl-alpha-D-muramoyl-L-alanine + D-glutamate + ATP = UDP-N-acetyl-alpha-D-muramoyl-L-alanyl-D-glutamate + ADP + phosphate + H(+) [RHEA:16429]
Member: UDP-N-acetylglucosamine 1-carboxyvinyltransferase (EC 2.5.1.7). Genes: murA (HNQ71_001130, A0A841NZV5), murA (HNQ71_001760, A0A841P1R9)
  phosphoenolpyruvate + UDP-N-acetyl-alpha-D-glucosamine = UDP-N-acetyl-3-O-(1-carboxyvinyl)-alpha-D-glucosamine + phosphate [RHEA:18681]
Member: UDP-N-acetylmuramate--L-alanine ligase (EC 6.3.2.8). Genes: murC (HNQ71_004714, A0A841P9P0)
  UDP-N-acetyl-alpha-D-muramate + L-alanine + ATP = UDP-N-acetyl-alpha-D-muramoyl-L-alanine + ADP + phosphate + H(+) [RHEA:23372]
Member: UDP-N-acetylmuramoyl-L-alanyl-D-glutamate--2,6-diaminopimelate ligase (EC 6.3.2.13). Genes: murE (HNQ71_004720, A0A841PMZ2)
  UDP-N-acetyl-alpha-D-muramoyl-L-alanyl-D-glutamate + meso-2,6-diaminopimelate + ATP = UDP-N-acetyl-alpha-D-muramoyl-L-alanyl-gamma-D-glutamyl-meso-2,6-diaminopimelate + ADP + phosphate + H(+) [RHEA:23676]
Member: peptidoglycan glycosyltransferase (EC 2.4.99.28). Genes: HNQ71_000041 (A0A841NWH8), HNQ71_004806 (A0A841PAD5), HNQ71_000814 (A0A841PBA1), mtgA (HNQ71_005313, A0A841PFK3), HNQ71_006001 (A0A841PXI9)
  [GlcNAc-(1->4)-Mur2Ac(oyl-L-Ala-gamma-D-Glu-L-Lys-D-Ala-D-Ala)](n)-di-trans,octa-cis-undecaprenyl diphosphate + beta-D-GlcNAc-(1->4)-Mur2Ac(oyl-L-Ala-gamma-D-Glu-L-Lys-D-Ala-D-Ala)-di-trans,octa-cis-undecaprenyl diphosphate = [GlcNAc-(1->4)-Mur2Ac(oyl-L-Ala-gamma-D-Glu-L-Lys-D-Ala-D-Ala)](n+1)-di-trans,octa-cis-undecaprenyl diphosphate + di-trans,octa-cis-undecaprenyl diphosphate + H(+) [RHEA:23708]
Member: UDP-N-acetylmuramoyl-tripeptide--D-alanyl-D-alanine ligase (EC 6.3.2.10). Genes: murF (HNQ71_004719, A0A841PPG5)
  D-alanyl-D-alanine + UDP-N-acetyl-alpha-D-muramoyl-L-alanyl-gamma-D-glutamyl-meso-2,6-diaminopimelate + ATP = UDP-N-acetyl-alpha-D-muramoyl-L-alanyl-gamma-D-glutamyl-meso-2,6-diaminopimeloyl-D-alanyl-D-alanine + ADP + phosphate + H(+) [RHEA:28374]
Member: phospho-N-acetylmuramoyl-pentapeptide-transferase (EC 2.7.8.13). Genes: mraY (HNQ71_004718, A0A841PHA1)
  UDP-N-acetyl-alpha-D-muramoyl-L-alanyl-gamma-D-glutamyl-meso-2,6-diaminopimeloyl-D-alanyl-D-alanine + di-trans,octa-cis-undecaprenyl phosphate = di-trans,octa-cis-undecaprenyl diphospho-N-acetyl-alpha-D-muramoyl-L-alanyl-D-glutamyl-meso-2,6-diaminopimeloyl-D-alanyl-D-alanine + UMP [RHEA:28386]
Member: undecaprenyldiphospho-muramoylpentapeptide beta-N-acetylglucosaminyltransferase (EC 2.4.1.227). Genes: murG (HNQ71_004715, A0A841PUJ7)
  di-trans,octa-cis-undecaprenyl diphospho-N-acetyl-alpha-D-muramoyl-L-alanyl-D-glutamyl-meso-2,6-diaminopimeloyl-D-alanyl-D-alanine + UDP-N-acetyl-alpha-D-glucosamine = di-trans,octa-cis-undecaprenyl diphospho-[N-acetyl-alpha-D-glucosaminyl-(1->4)]-N-acetyl-alpha-D-muramoyl-L-alanyl-D-glutamyl-meso-2,6-diaminopimeloyl-D-alanyl-D-alanine + UDP + H(+) [RHEA:31227]
Other members. Genes: HNQ71_001608 (A0A841P0X3), HNQ71_000342 (A0A841P4A4), HNQ71_003311 (A0A841P5Y8), HNQ71_001655 (A0A841P605), HNQ71_003347 (A0A841PAW6), HNQ71_000834 (A0A841PBC5), HNQ71_005556 (A0A841PC17), murJ (HNQ71_006108, A0A841PDL2), HNQ71_004691 (A0A841PE15), HNQ71_005415 (A0A841PGI5), HNQ71_002627 (A0A841PIE6), HNQ71_000949 (A0A841PIF0), HNQ71_003994 (A0A841PKU6), HNQ71_003896 (A0A841PM33), HNQ71_003853 (A0A841PM60), HNQ71_002870 (A0A841PP52), HNQ71_005474 (A0A841PRT0), HNQ71_006104 (A0A841PS53), HNQ71_005684 (A0A841PSF0)

Pathway: peptidoglycan biosynthesis (cell wall biogenesis) in Mesorhizobium sangaii.
